Organism: Vombatus ursinus. Proteins placed by automatic annotation (unreviewed entries).

Member: tRNA (guanine(46)-N(7))-methyltransferase (EC 2.1.1.33). Genes: METTL1 (A0A4X2M8N1)
  guanosine(46) in tRNA + S-adenosyl-L-methionine = N(7)-methylguanosine(46) in tRNA + S-adenosyl-L-homocysteine [RHEA:42708]
Other members. Genes: WDR4 (A0A4X2M893)

Pathway: N(7)-methylguanine-tRNA biosynthesis (trna modification) in Vombatus ursinus.
